Organism: Triticum turgidum
Source: MapMan bin assignment (PLAZA 5.0)

Genes assigned to this bin (2):
- TRITD3Av1G021090
- TRITD3Bv1G024720

MapMan bin: Coenzyme metabolism > NAD/NADP biosynthesis > NAD synthase
Identifier: 7.9.4
Parent bin: Coenzyme metabolism > NAD/NADP biosynthesis
